A KEGG organism pathway
Organism: Mycobacterium lepraemurium (Prokaryotes > Bacteria > Actinomycetota > Mycobacterium)
Derived from the reference map by orthology, which does not show that the pathway is active here.

Interactions and regulation (reference wiring, genes placed by orthology):
- Key: -> activation, -| inhibition, => induced expression, =| repressed expression, --- binding, -+- dissociation, ..> indirect effect, -/- lost interaction, ... state change.
- Sulfate/Thiosulfate is linked to the complex of MLM_2722 [cysA] + MLM_2723 [cysW] + MLM_2724 [cysU] (relation type not given)
- Orthophosphate is linked to the complex of MLM_0886 [pstB] + MLM_0885 [pstA]/MLM_1003 [pstA] + MLM_0884 [pstC]/MLM_1002 [pstC] + MLM_0883 [pstS]/MLM_1001 [pstS]/MLM_3398 [pstS] (relation type not given)
- Lipopolysaccharide is linked to the complex of MLM_0185 [wzt] + MLM_0183 [wzm] (relation type not given)
- Alkanesulfonate is linked to MLM_0085 [ssuB] (relation type not given)
- Molybdate is linked to the complex of MLM_2297 [modC] + MLM_2298 [modB] + MLM_2301 [modA] (relation type not given)
- Maltose/Maltodextrin is linked to MLM_1302 [msmX]/MLM_2127 [msmX] (relation type not given)
- Betaine/Choline/L-Proline is linked to the complex of MLM_0549 [opuA] + MLM_0550 [opuBD]/MLM_0551 [opuBD] + MLM_0548 [opuC] (relation type not given)
- Galactose oligosaccharide/Cyclomaltodextrin/Maltodextrin is linked to MLM_1302 [msmX]/MLM_2127 [msmX] (relation type not given)
- Melibiose/Raffinose/Isomaltotriose is linked to MLM_1302 [msmX]/MLM_2127 [msmX] (relation type not given)
- Mannitol/D-Sorbitol is linked to MLM_1302 [msmX]/MLM_2127 [msmX] (relation type not given)
- Sucrose/Maltose/alpha,alpha-Trehalose is linked to MLM_1302 [msmX]/MLM_2127 [msmX] (relation type not given)
- Oligopeptide is linked to the complex of MLM_0650 [oppF] + MLM_0649 [oppC] + MLM_0648 [oppB] + MLM_0647 [oppA] (relation type not given)
- alpha,alpha-Trehalose/Maltose is linked to the complex of MLM_1301 [thuG] + MLM_1300 [thuF] + MLM_1299 [thuE] (relation type not given)
- Glutathione is linked to the complex of MLM_1363 [gsiA] + MLM_1364 [gsiD] + MLM_1365 [gsiC] + MLM_1362 [gsiB] (relation type not given)
- Cellobiose is linked to MLM_1302 [msmX]/MLM_2127 [msmX] (relation type not given)
- alpha-1,5-L-Arabinobiose/alpha-1,5-L-Arabinotriose/alpha-1,5-L-Arabinotetraose is linked to MLM_1302 [msmX]/MLM_2127 [msmX] (relation type not given)
- Chitobiose is linked to MLM_1302 [msmX]/MLM_2127 [msmX] (relation type not given)
- Phospholipid is linked to the complex of MLM_3661 [mlaF] + MLM_0796 [mlaE]/MLM_0797 [mlaE] + MLM_0370 [mlaD] group (MLM_0370 [mlaD], MLM_0371 [mlaD], MLM_0373 [mlaD], MLM_0798 [mlaD], MLM_0799 [mlaD], MLM_0800 [mlaD], MLM_0801 [mlaD], MLM_0802 [mlaD], MLM_0803 [mlaD], MLM_2209 [mlaD], MLM_2211 [mlaD], MLM_2212 [mlaD], MLM_3704 [mlaD]) (relation type not given)
- D-Glucose/D-Mannose is linked to MLM_1302 [msmX]/MLM_2127 [msmX] (relation type not given)
- Biotin is linked to MLM_1815A [ecfT] (relation type not given)

Genes:
- MLM_2725: sulfate and thiosulfate binding protein CysP [K23163]
- MLM_2724: sulfate transport system permease protein CysT [K02046]
- MLM_2723: sulfate transport system permease protein CysW [K02047]
- MLM_2722: sulfate and thiosulfate import ATP-binding protein CysA [K02045; EC 7.3.2.3]
- MLM_0085: ABC-type nitrate/sulfonate/bicarbonate transport system [K15555; EC 7.6.2.14]
- MLM_2301: periplasmic molybdenum-binding protein ModA [K02020]
- MLM_2298: molybdenum transport system permease protein ModB [K02018]
- MLM_2297: molybdenum transport ATP-binding protein ModC [K02017; EC 7.3.2.5]
- MLM_0548: L-proline glycine betaine binding ABC transporter protein ProX [K05845]
- MLM_0550: L-proline glycine betaine ABC transport system permease protein ProW [K05846]
- MLM_0551: glycine betaine ABC transport system permease protein [K05846]
- MLM_0549: L-proline glycine betaine ABC transport system permease protein ProV [K05847; EC 7.6.2.9]
- MLM_1302: glycerol-3-phosphate ATP-binding ABC transporter UgpC [K10112; EC 7.5.2.-]
- MLM_2127: glycerol-3-phosphate ABC transporter [K10112; EC 7.5.2.-]
- MLM_1299: maltose/maltodextrin ABC transporter MalE [K10236]
- MLM_1300: maltose/maltodextrin ABC transporter MalF [K10237]
- MLM_1301: sugar ABC transporter [K10238]
- MLM_0370: MCE-family protein [K02067]
- MLM_0371: MCE-family protein [K02067]
- MLM_0373: MCE-family protein [K02067]
- MLM_0798: MCE-family protein [K02067]
- MLM_0799: MCE-family protein [K02067]
- MLM_0800: MCE-family protein [K02067]
- MLM_0801: MCE-family protein [K02067]
- MLM_0802: MCE-family lipoprotein [K02067]
- MLM_0803: MCE-family protein [K02067]
- MLM_2209: MCE-family protein [K02067]
- MLM_2211: MCE-family protein [K02067]
- MLM_2212: MCE-family lipoprotein [K02067]
- MLM_3704: MCE-family protein [K02067]
- MLM_0796: putative integral membrane protein [K02066]
- MLM_0797: putative integral membrane protein [K02066]
- MLM_3661: methionine ABC transporter ATP-binding protein [K02065]
- MLM_0883: phosphate ABC transporter substrate-binding protein [K02040]
- MLM_1001: periplasmic phosphate-binding ABC transporter PstS [K02040]
- MLM_3398: phosphate ABC transporter substrate-binding protein [K02040]
- MLM_0884: phosphate ABC transporter [K02037]
- MLM_1002: phosphate transport system permease protein PstC [K02037]
- MLM_0885: phosphate ABC transporter permease [K02038]
- MLM_1003: phosphate transport system permease protein PstA [K02038]
- MLM_0886: phosphate transport ATP-binding protein PstB [K02036; EC 7.3.2.1]
- MLM_0647: dipeptide-binding ABC transporter [K15580]
- MLM_0648: ABC transporter permease [K15581]
- MLM_0649: dipeptide transport system permease protein DppC [K15582]
- MLM_0650: dipeptide transport ATP-binding protein DppD [K10823, K15583]
- MLM_1362: hypothetical protein [K13889]
- MLM_1365: peptide ABC transporter permease [K13890]
- MLM_1364: oligopeptide transport system permease protein OppC [K13891]
- MLM_1363: ABC transporter ATP-binding protein [K13892]
- MLM_1815A: cobalt transport family protein [K16785]
- MLM_0183: O-antigen export system permease protein RfbD [K09690]
- MLM_0185: O-antigen/lipopolysaccharide transport ATP-binding protein ABC transporter RfbE [K09691; EC 7.5.2.14]
- MLM_3204: cell division protein FtsX [K09811]
- MLM_3205: ATP-binding protein FtsE [K09812]
- MLM_2888: putative ABC iron siderophore transporter [K14698; EC 7.-.-.-]
- MLM_2887: ABC transporter ATP-binding protein [K14699; EC 7.-.-.-]
- MLM_1353: putative drugs-transport transmembrane ATP-binding protein ABC transporter [K18887]
- MLM_2534: transport ATP-binding protein CydC [K16012]
- MLM_2533: transport ATP-binding protein CydD [K16013]
- MLM_2333: drugs-transport transmembrane ATP-binding protein ABC transporter [K02471]

Name of this pathway: ABC transporters - Mycobacterium lepraemurium
KEGG pathway mlp02010
Class: Environmental Information Processing > Membrane transport

The ATP-binding cassette (ABC) transporters form one of the largest known protein families, and are widespread in bacteria, archaea, and eukaryotes. They couple ATP hydrolysis to active transport of a wide variety of substrates such as ions, sugars, lipids, sterols, peptides, proteins, and drugs. The structure of a prokaryotic ABC transporter usually consists of three components; typically two integral membrane proteins each having six transmembrane segments, two peripheral proteins that bind and hydrolyze ATP, and a periplasmic (or lipoprotein) substrate-binding protein. Many of the genes for the three components form operons as in fact observed in many bacterial and archaeal genomes. On the other hand, in a typical eukaryotic ABC transporter, the membrane spanning protein and the ATP-binding protein are fused, forming a multi-domain protein with the membrane-spanning domain (MSD) and the nucleotide-binding domain (NBD).
